Urea degradation in Collimonas arenae

Class: Nitrogen metabolism. Proteins placed by automatic annotation (unreviewed entries).

Sub-pathway: CO(2) and NH(3) from urea (urease route)
Step 1 of 1: urease (EC 3.5.1.5). Genes: ureB (LT85_1735, A0A0A1F848), ureA (LT85_1736, A0A0A1FB51), ureC (LT85_1734, A0A0A1FDG1), ureA (CAter282_1548, A0A127PNU6), ureB (CAter282_1547, A0A127PPV6), ureC (CAter282_1546, A0A127QI95)
  urea + 2 H2O + H(+) = hydrogencarbonate + 2 NH4(+) [RHEA:20557]
